Organism: Chara braunii
Source: MapMan bin assignment (PLAZA 5.0)

Genes assigned to this bin (1):
- CBR_g50687

MapMan bin: Vesicle trafficking > Golgi-ER retrograde trafficking > Coat protein I (COPI) coatomer machinery > coat protein complex > subunit alpha
Identifier: 22.2.1.1.1
Parent bin: Vesicle trafficking > Golgi-ER retrograde trafficking > Coat protein I (COPI) coatomer machinery > coat protein complex
